Iron-sulfur cluster biosynthesis in Mucilaginibacter terrigena

Class: Cofactor biosynthesis. Proteins placed by automatic annotation (unreviewed entries).

Member: cysteine desulfurase (EC 2.8.1.7). Genes: iscS (EWM62_06000, A0A4V1ZC56)
  (sulfur carrier)-H + L-cysteine = (sulfur carrier)-SH + L-alanine [RHEA:43892]
